Spliceosome - Cannabis sativa (hemp)
KEGG pathway csav03040
Organism: Cannabis sativa (hemp) (Eukaryotes > Plants > Eudicots > Hemp family)
The steps and any description are KEGG's general ones. This genome's genes are matched to them by orthology.
Class: Genetic Information Processing > Transcription

After transcription, eukaryotic mRNA precursors contain protein-coding exons and noncoding introns. In the following splicing, introns are excised and exons are joined by a macromolecular complex, the spliceosome. The standard spliceosome is made up of five small nuclear ribonucleoproteins (snRNPs), U1, U2, U4, U5, and U6 snRNPs, and several spliceosome-associated proteins (SAPs). Spliceosomes are not a simple stable complex, but a dynamic family of particles that assemble on the mRNA precursor and help fold it into a conformation that allows transesterification to proceed. Various spliceosome forms (e.g. A-, B- and C-complexes) have been identified.

[Genes]
- 115694840: protein RRC1 isoform X1 [K12842]
- 115694844: splicing factor 3B subunit 6-like protein [K12833]
- 115695693: uncharacterized protein LOC115695693 [K11097]
- 115695721: uncharacterized protein LOC115695721 [K12845]
- 115695734: sm-like protein LSM7 [K12626]
- 115695984: heat shock 70 kDa protein-like [K03283]
- 115695999: U2 spliceosomal RNA [K14277]
- 115696009: serine/arginine-rich-splicing factor SR34-like [K12890]
- 115696012: U2 spliceosomal RNA [K14277]
- 115696024: U4 spliceosomal RNA [K14278]
- 115696035: U5 spliceosomal RNA [K14279]
- 115696046: U5 spliceosomal RNA [K14279]
- 115696058: U5 spliceosomal RNA [K14279]
- 115696069: U5 spliceosomal RNA [K14279]
- 115696080: U5 spliceosomal RNA [K14279]
- 115696091: U5 spliceosomal RNA [K14279]
- 115696102: U5 spliceosomal RNA [K14279]
- 115696114: U6 spliceosomal RNA [K14280]
- 115696125: U6 spliceosomal RNA [K14280]
- 115696486: pre-mRNA-processing protein 40A [K12821]
- 115697179: UBP1-associated protein 2C [K12741]
- 115697315: uncharacterized protein LOC115697315 [K12829]
- 115697375: UBP1-associated protein 2C [K12741]
- 115697421: zinc finger CCCH domain-containing protein 40 [K12872]
- 115697459: splicing factor U2af large subunit B isoform X1 [K12837]
- 115697534: DEAD-box ATP-dependent RNA helicase 40 [K12823; EC 5.6.2.7]
- 115697708: DNA-damage-repair/toleration protein DRT111, chloroplastic [K12840]
- 115697784: probable U6 snRNA-associated Sm-like protein LSm4 [K12623]
- 115697945: probable small nuclear ribonucleoprotein F [K11098]
- 115697999: DEAD-box ATP-dependent RNA helicase 15 isoform X3 [K12812; EC 5.6.2.7]
- 115698037: probable pre-mRNA-splicing factor ATP-dependent RNA helicase DEAH2 isoform X1 [K12820; EC 5.6.2.6]
- 115698095: uncharacterized protein LOC115698095 [K11096]
- 115698197: uncharacterized protein LOC115698197 isoform X2 [K12871]
- 115698343: U6 spliceosomal RNA [K14280]
- 115698875: uncharacterized protein LOC115698875 [K12869]
- 115699122: uncharacterized protein LOC115699122 [K12816]
- 115699205: uncharacterized protein LOC115699205 [K12830]
- 115699226: serine/arginine-rich SC35-like splicing factor SCL33 isoform X1 [K12900]
- 115699271: THO complex subunit 4D [K12881]
- 115699400: pre-mRNA-processing protein 40C [K12824]
- 115699446: SART-1 family protein DOT2 [K11984]
- 115699465: eukaryotic initiation factor 4A-3 [K13025; EC 5.6.2.7]
- 115699541: DEAD-box ATP-dependent RNA helicase 14 isoform X2 [K12823; EC 5.6.2.7]
- 115699635: pre-mRNA-splicing factor ATP-dependent RNA helicase DEAH10 isoform X1 [K12818; EC 5.6.2.6]
- 115699725: probable splicing factor 3A subunit 1 [K12825]
- 115700176: serine/arginine-rich splicing factor RSZ22A isoform X1 [K12896]
- 115700793: nuclear cap-binding protein subunit 2 [K12883]
- 115700876: small nuclear ribonucleoprotein SmD3b [K11088]
- 115700975: uncharacterized protein LOC115700975 [K12874]
- 115701124: probable small nuclear ribonucleoprotein G [K11099]
- 115701131: peptidyl-prolyl cis-trans isomerase CYP18-2 isoform X2 [K12733; EC 5.2.1.8]
- 115701272: protein BUD31 homolog 2 [K12873]
- 115701386: probable small nuclear ribonucleoprotein F [K11098]
- 115701767: U6 spliceosomal RNA [K14280]
- 115701768: U6 spliceosomal RNA [K14280]
- 115702175: DEAD-box ATP-dependent RNA helicase 42-like [K12811; EC 5.6.2.7]
- 115702792: serine/arginine-rich splicing factor SR45a [K12897]
- 115703281: U1 spliceosomal RNA [K14276]
- 115703293: U1 spliceosomal RNA [K14276]
- 115703305: U2 spliceosomal RNA [K14277]
- 115703350: U4 spliceosomal RNA [K14278]
- 115703361: U4 spliceosomal RNA [K14278]
- 115703372: U4 spliceosomal RNA [K14278]
- 115703384: U6 spliceosomal RNA [K14280]
- 115703396: U6 spliceosomal RNA [K14280]
- 115703796: uncharacterized protein LOC115703796 [K12817]
- 115705095: THO complex subunit 1 isoform X1 [K12878]
- 115705238: pre-mRNA-processing-splicing factor 8A [K12856]
- 115705283: DEAD-box ATP-dependent RNA helicase 15 [K12812; EC 5.6.2.7]
- 115705305: serine/arginine-rich splicing factor RS2Z32 isoform X1 [K12896]
- 115705383: peptidyl-prolyl cis-trans isomerase CYP22 [K09567; EC 5.2.1.8]
- 115705407: U4/U6 small nuclear ribonucleoprotein Prp31 homolog [K12844]
- 115705432: pre-mRNA-processing protein 40A isoform X1 [K12821]
- 115705478: serine/arginine-rich splicing factor RS31 isoform X2 [K12893]
- 115706268: serine/arginine-rich SC35-like splicing factor SCL30 [K12900]
- 115706287: uncharacterized protein LOC115706287 [K12863]
- 115706600: serine/arginine-rich splicing factor RS41 isoform X3 [K12893]
- 115706932: DEAD-box ATP-dependent RNA helicase 20 [K12823; EC 5.6.2.7]
- 115707264: spliceosome-associated protein 130 A [K12830]
- 115707308: SNW/SKI-interacting protein A [K06063]
- 115707363: uncharacterized protein LOC115707363 [K12847]
- 115707966: LOW QUALITY PROTEIN: heat shock 70 kDa protein [K03283]
- 115707967: heat shock 70 kDa protein [K03283]
- 115708010: DEAD-box ATP-dependent RNA helicase 24 isoform X1 [K12835; EC 5.6.2.7]
- 115708042: uncharacterized protein LOC115708042 [K12857]
- 115708245: sm-like protein LSM2 [K12621]
- 115708485: U5 spliceosomal RNA [K14279]
- 115708496: U6 spliceosomal RNA [K14280]
- 115708508: U6 spliceosomal RNA [K14280]
- 115708520: U6 spliceosomal RNA [K14280]
- 115708524: U6 spliceosomal RNA [K14280]
- 115708696: pre-mRNA-splicing factor ATP-dependent RNA helicase DEAH1 isoform X1 [K12813; EC 5.6.2.6]
- 115708755: pre-mRNA-splicing factor SPF27 homolog [K12861]
- 115709072: DExH-box ATP-dependent RNA helicase DExH12 [K12854; EC 5.6.2.6]
- 115709173: pre-mRNA-splicing factor ATP-dependent RNA helicase DEAH10 isoform X2 [K12818; EC 5.6.2.6]
- 115709357: splicing factor U2af small subunit B [K12836]
- 115709368: sm-like protein LSM3A [K12622]
- 115709457: serine/arginine-rich splicing factor RS2Z33 isoform X3 [K12896]
- 115709485: DEAD-box ATP-dependent RNA helicase 30 [K12823; EC 5.6.2.7]
- 115709604: uncharacterized protein LOC115709604 isoform X1 [K11086]
- 115709732: pre-mRNA-splicing factor ATP-dependent RNA helicase DEAH7 isoform X1 [K12815; EC 5.6.2.6]
- 115709906: uncharacterized protein LOC115709906 [K12826]
- 115710094: protein mago nashi homolog [K12877]
- 115710711: DEAD-box ATP-dependent RNA helicase 42 [K12811; EC 5.6.2.7]
- 115711124: U4/U6 small nuclear ribonucleoprotein PRP4-like protein [K12662]
- 115711610: protein BUD31 homolog 2 [K12873]
- 115711676: DEAD-box ATP-dependent RNA helicase 42 [K12811; EC 5.6.2.7]
- 115711711: U2 spliceosomal RNA [K14277]
- 115711812: U5 spliceosomal RNA [K14279]
- 115711823: U6 spliceosomal RNA [K14280]
- 115711835: U6 spliceosomal RNA [K14280]
- 115712126: sm-like protein LSM5 [K12624]
- 115712137: heat shock cognate 70 kDa protein 2-like isoform X1 [K03283]
- 115712643: UBP1-associated protein 2A [K12741]
- 115712717: RNA-binding motif protein 25 isoform X1 [K12822]
- 115712739: uncharacterized protein LOC115712739 [K12839]
- 115712808: pre-mRNA-splicing factor SLU7-A [K12819]
- 115712844: 110 kDa U5 small nuclear ribonucleoprotein component CLO [K12852]
- 115713831: small nuclear ribonucleoprotein SmD3b [K11088]
- 115713961: serine/arginine-rich splicing factor RSZ21 isoform X2 [K12896]
- 115714066: UBP1-associated protein 2A isoform X3 [K12741]
- 115714378: small nuclear ribonucleoprotein SmD1a [K11087]
- 115714389: probable pre-mRNA-splicing factor ATP-dependent RNA helicase DEAH4 [K12818; EC 5.6.2.6]
- 115714394: uncharacterized protein LOC115714394 [K12828]
- 115714405: splicing factor U2af large subunit B isoform X1 [K12837]
- 115714413: U1 small nuclear ribonucleoprotein 70 kDa [K11093]
- 115714428: uncharacterized protein LOC115714428 [K12831]
- 115714546: probable pre-mRNA-splicing factor ATP-dependent RNA helicase DEAH5 [K12818; EC 5.6.2.6]
- 115714666: uncharacterized protein LOC115714666 [K12875]
- 115715093: ATP-dependent RNA helicase DEAH11, chloroplastic [K12818; EC 5.6.2.6]
- 115715247: protein HSH49 [K12831]
- 115715339: U1 spliceosomal RNA [K14276]
- 115715356: U1 spliceosomal RNA [K14276]
- 115715368: U1 spliceosomal RNA [K14276]
- 115715379: U2 spliceosomal RNA [K14277]
- 115715390: U2 spliceosomal RNA [K14277]
- 115715401: U2 spliceosomal RNA [K14277]
- 115715413: U2 spliceosomal RNA [K14277]
- 115715424: U2 spliceosomal RNA [K14277]
- 115715450: U1 spliceosomal RNA [K14276]
- 115715466: U5 spliceosomal RNA [K14279]
- 115715477: U5 spliceosomal RNA [K14279]
- 115715487: U5 spliceosomal RNA [K14279]
- 115715491: U5 spliceosomal RNA [K14279]
- 115715494: U6 spliceosomal RNA [K14280]
- 115715521: U1 spliceosomal RNA [K14276]
- 115716233: heat shock 70 kDa protein 1 [K03283]
- 115716272: serine/arginine-rich splicing factor SR45a [K12897]
- 115716552: U1 small nuclear ribonucleoprotein A [K11091]
- 115716719: uncharacterized protein LOC115716719 [K12870]
- 115716841: serine/arginine-rich splicing factor SR34A isoform X1 [K12890]
- 115717163: thioredoxin-like protein YLS8 [K12859]
- 115718181: serine/arginine-rich splicing factor RS40 isoform X1 [K12893]
- 115718193: U2 spliceosomal RNA [K14277]
- 115718205: U2 spliceosomal RNA [K14277]
- 115718216: U2 spliceosomal RNA [K14277]
- 115718227: U2 spliceosomal RNA [K14277]
- 115718238: U2 spliceosomal RNA [K14277]
- 115718250: U2 spliceosomal RNA [K14277]
- 115718261: U2 spliceosomal RNA [K14277]
- 115718272: U4 spliceosomal RNA [K14278]
- 115718283: U6 spliceosomal RNA [K14280]
- 115718310: U2 spliceosomal RNA [K14277]
- 115718321: U2 spliceosomal RNA [K14277]
- 115718332: U2 spliceosomal RNA [K14277]
- 115718393: uncharacterized protein At4g14342 [K12832]
- 115718722: DEAD-box ATP-dependent RNA helicase 42 [K12811; EC 5.6.2.7]
- 115718907: splicing factor U2af small subunit B [K12836]
- 115718953: transcription initiation factor TFIID subunit 15b [K13098]
- 115719168: cell division cycle 5-like protein [K12860]
- 115719221: pre-mRNA-splicing factor 38 [K12849]
- 115719389: DEAD-box ATP-dependent RNA helicase 20 isoform X1 [K12823; EC 5.6.2.7]
- 115719510: UBP1-associated protein 2A [K12741]
- 115720304: THO complex subunit 4A [K12881]
- 115720637: UBP1-associated protein 2A [K12741]
- 115720762: U2 small nuclear ribonucleoprotein B'' [K11094]
- 115720772: DEAD-box ATP-dependent RNA helicase 21 [K12858; EC 5.6.2.7]
- 115720794: RNA-binding protein Y14 [K12876]
- 115720866: nuclear cap-binding protein subunit 1 isoform X1 [K12882]
- 115721151: sm-like protein LSM36B [K12625]
- 115721382: uncharacterized protein LOC115721382 isoform X1 [K12848]
- 115721425: PHD finger-like domain-containing protein 5A [K12834]
- 115721448: U1 spliceosomal RNA [K14276]
- 115721460: U1 spliceosomal RNA [K14276]
- 115721472: U1 spliceosomal RNA [K14276]
- 115721483: U1 spliceosomal RNA [K14276]
- 115721495: U1 spliceosomal RNA [K14276]
- 115721506: U1 spliceosomal RNA [K14276]
- 115721529: U4 spliceosomal RNA [K14278]
- 115721541: U5 spliceosomal RNA [K14279]
- 115721552: U5 spliceosomal RNA [K14279]
- 115721564: U6 spliceosomal RNA [K14280]
- 115721575: U6 spliceosomal RNA [K14280]
- 115721586: U6 spliceosomal RNA [K14280]
- 115721612: U6 spliceosomal RNA [K14280]
- 115721613: U6 spliceosomal RNA [K14280]
- 115721638: U1 spliceosomal RNA [K14276]
- 115721693: pre-mRNA-processing factor 19 [K10599; EC 2.3.2.27]
- 115721800: THO complex subunit 2 [K12879]
- 115721918: uncharacterized protein At4g14342 [K12832]
- 115722140: uncharacterized protein LOC115722140 [K12867]
- 115722171: uncharacterized protein LOC115722171 [K12837]
- 115722191: pre-mRNA splicing factor SR-like 1 isoform X1 [K12850]
- 115722263: DExH-box ATP-dependent RNA helicase DExH12 [K12854; EC 5.6.2.6]
- 115722369: protein RDM16 isoform X1 [K12843]
- 115722691: serine/arginine-rich SC35-like splicing factor SCL28 isoform X1 [K12900]
- 115722706: protein pleiotropic regulatory locus 1 [K12862]
- 115722750: pre-mRNA-splicing factor SLU7 isoform X1 [K12819]
- 115722771: uncharacterized protein LOC115722771 isoform X1 [K12865]
- 115722811: uncharacterized protein LOC115722811 isoform X1 [K12868]
- 115723141: U1 small nuclear ribonucleoprotein C [K11095]
- 115723337: thioredoxin-like protein YLS8 [K12859]
- 115724225: U2 spliceosomal RNA [K14277]
- 115724236: U2 spliceosomal RNA [K14277]
- 115724248: U5 spliceosomal RNA [K14279]
- 115724381: U1 spliceosomal RNA [K14276]
- 115724392: U2 spliceosomal RNA [K14277]
- 115724445: THO complex subunit 3 [K12880]
- 115725126: serine/arginine-rich splicing factor SC35 [K12891]
- 115725252: stromal 70 kDa heat shock-related protein, chloroplastic [K03283]
- 115725273: splicing factor SF3a60 homolog [K12827]
- 115725578: serine/arginine-rich SC35-like splicing factor SCL33 isoform X1 [K12900]
- 115725705: uncharacterized protein LOC115725705 [K12846]
- 133029009: sm-like protein LSM8 [K12627]
- 133031592: U5 spliceosomal RNA [K14279]
- 133031601: U5 spliceosomal RNA [K14279]
- 133031606: U5 spliceosomal RNA [K14279]
- 133031608: U6 spliceosomal RNA [K14280]
- 133031613: U6 spliceosomal RNA [K14280]
- 133031619: U6 spliceosomal RNA [K14280]
- 133031653: DEAD-box ATP-dependent RNA helicase 24-like isoform X1 [K12835; EC 5.6.2.7]
- 133031695: probable pre-mRNA-splicing factor ATP-dependent RNA helicase DEAH2 [K12820; EC 5.6.2.6]
- 133032657: serine/arginine-rich splicing factor SC35-like isoform X1 [K12891]
- 133032996: sm-like protein LSM36B [K12625]
- 133033062: serine/arginine-rich splicing factor SR34A-like [K12890]
- 133033152: probable pre-mRNA-splicing factor ATP-dependent RNA helicase DEAH2 [K12820; EC 5.6.2.6]
- 133034625: protein STABILIZED1 [K12855]
- 133034765: UBP1-associated protein 2A-like [K12741]
- 133034908: cell division cycle 5-like protein [K12860]
- 133035216: U1 spliceosomal RNA [K14276]
- 133035233: U1 spliceosomal RNA [K14276]
- 133035252: U1 spliceosomal RNA [K14276]
- 133035263: U1 spliceosomal RNA [K14276]
- 133035303: U6 spliceosomal RNA [K14280]
- 133035316: U6 spliceosomal RNA [K14280]
- 133035326: U1 spliceosomal RNA [K14276]
- 133036667: U2 small nuclear ribonucleoprotein A' [K11092]
- 133037591: U5 spliceosomal RNA [K14279]
- 133038627: U6 spliceosomal RNA [K14280]
- 133038632: U2 spliceosomal RNA [K14277]
- 133038678: heterogeneous nuclear ribonucleoprotein 1 [K12741]
